A KEGG organism pathway
Organism: Candidatus Methanomassiliicoccus intestinalis Issoire-Mx1 (Prokaryotes > Archaea > Thermoplasmatota > Methanomassiliicoccus)
Projected from a reference pathway through KEGG orthologs, so not all of it need apply to this organism.

Genes
MMINT_18830: excinuclease ATPase subunit [K03701]
MMINT_01910: DNA repair helicase Rad3 [K10844; EC 5.6.2.3]
MMINT_14060: Rad3-related DNA helicase [K10844; EC 5.6.2.3]
MMINT_17790: Proliferating Cell Nuclear Antigen PCNA [K04802]
MMINT_05290: ATP-dependent DNA ligase [K10747; EC 6.5.1.1, 6.5.1.6, 6.5.1.7]

Name of this pathway: Nucleotide excision repair - Candidatus Methanomassiliicoccus intestinalis Issoire-Mx1
KEGG pathway mer03420
Class: Genetic Information Processing > Replication and repair
